beta-Lactam resistance - Seonamhaeicola sp. S2-3
KEGG pathway seon01501
Organism: Seonamhaeicola sp. S2-3 (Prokaryotes > Bacteria > Bacteroidota > Seonamhaeicola)
The steps and any description are KEGG's general ones. This genome's genes are matched to them by orthology.
Class: Human Diseases > Drug resistance: antimicrobial

Interactions and regulation (reference wiring, genes placed by orthology)
  Key: -> activation, -| inhibition, => induced expression, =| repressed expression, --- binding, -+- dissociation, ..> indirect effect, -/- lost interaction, ... state change.
  BWZ22_15765 [nagZ] -| BWZ22_02455 [blaI]/BWZ22_04725 [blaI] (indirect effect)
  beta-Lactam antibiotics -| BWZ22_07310 [mrcA]; BWZ22_03290 [mrdA]; BWZ22_02670 [ftsI]; the complex of BWZ22_00330 [acrB] group (BWZ22_00330 [acrB], BWZ22_02570 [acrB], BWZ22_06130 [acrB], BWZ22_06560 [acrB], BWZ22_09680 [acrB], BWZ22_12695 [acrB]) + BWZ22_00325 [acrA] group (BWZ22_00325 [acrA], BWZ22_02575 [acrA], BWZ22_06135 [acrA], BWZ22_06555 [acrA], BWZ22_09675 [acrA], BWZ22_12700 [acrA]) + BWZ22_00275 [tolC] group (BWZ22_00275 [tolC], BWZ22_02580 [tolC], BWZ22_03135 [tolC], BWZ22_03965 [tolC], BWZ22_05585 [tolC], BWZ22_08455 [tolC], BWZ22_09685 [tolC], BWZ22_12690 [tolC], BWZ22_00335 [oprM], BWZ22_06125 [oprM], BWZ22_06565 [oprM])
  beta-Lactam antibiotics -> BWZ22_02460 [blaR1]/BWZ22_04720 [blaR1]
  BWZ22_02460 [blaR1]/BWZ22_04720 [blaR1] -| BWZ22_02455 [blaI]/BWZ22_04725 [blaI]

Genes
  BWZ22_15765: beta-N-acetylglucosaminidase [K01207; EC 3.2.1.52]
  BWZ22_02460: hypothetical protein [K02172]
  BWZ22_04720: blaR1 peptidase M56 family protein [K02172]
  BWZ22_02455: transcriptional regulator [K02171]
  BWZ22_04725: CopY family transcriptional repressor [K02171]
  BWZ22_00325: efflux transporter periplasmic adaptor subunit [K03585]
  BWZ22_02575: efflux transporter periplasmic adaptor subunit [K03585]
  BWZ22_06135: efflux transporter periplasmic adaptor subunit [K03585]
  BWZ22_06555: efflux transporter periplasmic adaptor subunit [K03585]
  BWZ22_09675: hypothetical protein [K03585]
  BWZ22_12700: hypothetical protein [K03585]
  BWZ22_00330: multidrug transporter AcrB [K18138]
  BWZ22_02570: multidrug transporter AcrB [K18138]
  BWZ22_06130: multidrug transporter AcrB [K18138]
  BWZ22_06560: multidrug transporter AcrB [K18138]
  BWZ22_09680: cation transporter [K18138]
  BWZ22_12695: hypothetical protein [K18138]
  BWZ22_00335: RND transporter [K18139]
  BWZ22_06125: hypothetical protein [K18139]
  BWZ22_06565: RND transporter [K18139]
  BWZ22_00275: hypothetical protein [K12340]
  BWZ22_02580: transporter [K12340]
  BWZ22_03135: transporter [K12340]
  BWZ22_03965: hypothetical protein [K12340]
  BWZ22_05585: transporter [K12340]
  BWZ22_08455: hypothetical protein [K12340]
  BWZ22_09685: hypothetical protein [K12340]
  BWZ22_12690: hypothetical protein [K12340]
  BWZ22_07310: penicillin-binding protein [K05366; EC 2.4.99.28, 3.4.16.4]
  BWZ22_03290: penicillin-binding protein 2 [K05515; EC 3.4.16.4]
  BWZ22_02670: penicillin-binding protein [K03587; EC 3.4.16.4]
